A KEGG organism pathway
Organism: Lichenicola cladoniae (Prokaryotes > Bacteria > Alphaproteobacteria > Lichenicola)
Projected from a reference pathway through KEGG orthologs, so not all of it need apply to this organism.

[Reaction sequence 1]
Step 1: D-Glucose 1-phosphate => dTDP-glucose. dTTP + D-Glucose 1-phosphate <=> Diphosphate + dTDP-glucose (R02328, EC 2.7.7.24). Catalysed by glucose-1-phosphate thymidylyltransferase: rfbA (HN018_21130).
Step 2: dTDP-glucose => dTDP-4-oxo-6-deoxy-D-glucose. dTDP-glucose <=> dTDP-4-oxo-6-deoxy-D-glucose + H2O (R06513, EC 4.2.1.46). Catalysed by dTDP-glucose 4,6-dehydratase: rfbB (HN018_21135).
Step 3: dTDP-4-oxo-6-deoxy-D-glucose <=> dTDP-4-dehydro-beta-L-rhamnose (R06514, EC 5.1.3.13). Catalysed by dTDP-4-dehydrorhamnose 3,5-epimerase: rfbC (HN018_21125).
Step 4: dTDP-4-dehydro-beta-L-rhamnose => dTDP-L-rhamnose. dTDP-L-rhamnose + NADP+ <=> dTDP-4-dehydro-beta-L-rhamnose + NADPH + H+ (R02777, EC 1.1.1.133). Catalysed by dTDP-4-dehydrorhamnose reductase: rfbD (HN018_21120).

[Further reactions]
* D-Glucose 1-phosphate <=> D-Glucose 6-phosphate (R08639, EC 5.4.2.2). Catalysed by phosphoglucomutase: HN018_25580.
* D-Glucose 6-phosphate <=> 1D-myo-Inositol 3-phosphate (R07324, EC 5.5.1.4). Catalysed by myo-inositol-1-phosphate synthase: HN018_00910.
* 1D-myo-Inositol 3-phosphate => myo-Inositol. 1D-myo-Inositol 3-phosphate + H2O <=> myo-Inositol + Orthophosphate (R01187, EC 3.1.3.25). Catalysed by myo-inositol-1(or 4)-monophosphatase: HN018_08355, HN018_16290.
* myo-Inositol => 2,4,6/3,5-Pentahydroxycyclohexanone. myo-Inositol + NAD+ <=> 2,4,6/3,5-Pentahydroxycyclohexanone + NADH + H+ (R01183, EC 1.1.1.18). Catalysed by myo-inositol 2-dehydrogenase / D-chiro-inositol 1-dehydrogenase: iolG (HN018_20010).
* D-Glucose => D-Glucose 6-phosphate. ATP + D-Glucose <=> ADP + D-Glucose 6-phosphate (R00299, EC 2.7.1.2). Catalysed by glucokinase: HN018_25635.

The pathway described above: Streptomycin biosynthesis - Lichenicola cladoniae
KEGG pathway lck00521
Class: Metabolism > Biosynthesis of other secondary metabolites

[Modules complete in this genome]
* dTDP-L-Rha biosynthesis, Glc-1P => dTDP-L-Rha (M00793)
